Carbohydrate-active enzymes of one genome, by CAZy family (locus or protein name [GenBank protein]).
Glycoside Hydrolases (GH) in 71 proteins; GlycosylTransferases (GT) in 47 proteins; Polysaccharide Lyases (PL) in 4 proteins; Carbohydrate Esterases (CE) in 9 proteins; Carbohydrate-Binding Modules (CBM) in 16 proteins

GH1 (1): TmtSoilC51_34810 [BFP28466.1]
GH2 (1): TmtSoilC51_00520 [BFP25037.1]
GH3 (3): TmtSoilC51_11740 [BFP26159.1]; TmtSoilC51_32790 [BFP28264.1]; TmtSoilC51_06500 [BFP25635.1]
GH4 (1): TmtSoilC51_34100 [BFP28395.1]
GH13 (9): TmtSoilC51_08890 (fragment) [BFP25874.1]; TmtSoilC51_08980 (MalZ) [BFP25883.1]; TmtSoilC51_08870 (Tres_1) [BFP25872.1]; TmtSoilC51_01790 [BFP25164.1]; TmtSoilC51_08940 [BFP25879.1]; TmtSoilC51_35380 [BFP28523.1]; TmtSoilC51_08860 [BFP25871.1]; TmtSoilC51_34170 (TreY) [BFP28402.1]; TmtSoilC51_46000 (Tres_2) [BFP29585.1]
GH15 (2): TmtSoilC51_44800 [BFP29465.1]; TmtSoilC51_42350 (Otsb_2) [BFP29220.1]
GH20 (2): TmtSoilC51_46100 [BFP29595.1]; TmtSoilC51_09110 [BFP25896.1]
GH25 (1): TmtSoilC51_31970 [BFP28182.1]
GH29 (1): TmtSoilC51_43030 [BFP29288.1]
GH31+CBM51 (1): TmtSoilC51_46830 [BFP29668.1]
GH32 (6): TmtSoilC51_43810 [BFP29366.1]; TmtSoilC51_14580 [BFP26443.1]; TmtSoilC51_36350 [BFP28620.1]; TmtSoilC51_22400 (fragment) [BFP27225.1]; TmtSoilC51_10930 [BFP26078.1]; TmtSoilC51_22390 (fragment) [BFP27224.1]
GH32+CBM38+CBM38+CBM38+GH32 (1): TmtSoilC51_22380 (fragment) [BFP27223.1]
GH32+CBM38+GH32 (1): TmtSoilC51_10850 [BFP26070.1]
GH33 (1): TmtSoilC51_06380 [BFP25623.1]
GH35 (1): TmtSoilC51_33540 [BFP28339.1]
GH36 (3): TmtSoilC51_21290 [BFP27114.1]; TmtSoilC51_38920 [BFP28877.1]; TmtSoilC51_30030 [BFP27988.1]
GH38 (1): TmtSoilC51_10260 [BFP26011.1]
GH42 (2): TmtSoilC51_11620 [BFP26147.1]; TmtSoilC51_38370 [BFP28822.1]
GH51 (2): TmtSoilC51_01580 (fragment) [BFP25143.1]; TmtSoilC51_06760 [BFP25661.1]
GH65 (2): TmtSoilC51_24280 [BFP27413.1]; TmtSoilC51_02850 [BFP25270.1]
GH68 (1): TmtSoilC51_14590 [BFP26444.1]
GH76 (1): TmtSoilC51_07350 [BFP25720.1]
GH78 (1): TmtSoilC51_20560 [BFP27041.1]
GH84 (1): TmtSoilC51_00030 [BFP24988.1]
GH91 (2): TmtSoilC51_10860 [BFP26071.1]; TmtSoilC51_10910 [BFP26076.1]
GH101 (1): TmtSoilC51_15250 (fragment) [BFP26510.1]
GH130 (1): TmtSoilC51_07840 [BFP25769.1]
GH154 (1): TmtSoilC51_44590 [BFP29444.1]
GH176 (7): TmtSoilC51_20450 (fragment) [BFP27030.1]; TmtSoilC51_03870 [BFP25372.1]; TmtSoilC51_04630 [BFP25448.1]; TmtSoilC51_03090 [BFP25294.1]; TmtSoilC51_20440 (fragment) [BFP27029.1]; TmtSoilC51_06800 [BFP25665.1]; TmtSoilC51_20430 (fragment) [BFP27028.1]
GH184 (2): TmtSoilC51_33250 [BFP28310.1]; TmtSoilC51_47200 [BFP39066.1]
GHnc (3): TmtSoilC51_14120 [BFP26397.1]; TmtSoilC51_30040 (fragment) [BFP27989.1]; TmtSoilC51_07900 [BFP25775.1]
GT2 (13): TmtSoilC51_31380 [BFP28123.1]; TmtSoilC51_07890 [BFP25774.1]; TmtSoilC51_34570 [BFP28442.1]; TmtSoilC51_32080 [BFP28193.1]; TmtSoilC51_36910 [BFP28676.1]; TmtSoilC51_07440 [BFP25729.1]; TmtSoilC51_32030 [BFP28188.1]; TmtSoilC51_25640 [BFP27549.1]; TmtSoilC51_40440 [BFP29029.1]; TmtSoilC51_26070 [BFP27592.1]; TmtSoilC51_00050 [BFP24990.1]; TmtSoilC51_14330 [BFP26418.1]; TmtSoilC51_39550 [BFP28940.1]
GT4 (14): TmtSoilC51_36740 [BFP28659.1]; TmtSoilC51_14340 [BFP26419.1]; TmtSoilC51_34120 (MshA) [BFP28397.1]; TmtSoilC51_36760 [BFP28661.1]; TmtSoilC51_15580 [BFP26543.1]; TmtSoilC51_25950 [BFP27580.1]; TmtSoilC51_27940 [BFP27779.1]; TmtSoilC51_06790 [BFP25664.1]; TmtSoilC51_12550 (fragment) [BFP26240.1]; TmtSoilC51_07750 [BFP25760.1]; TmtSoilC51_36940 (fragment) [BFP28679.1]; TmtSoilC51_25910 (fragment) [BFP27576.1]; TmtSoilC51_26130 (GlgA) [BFP27598.1]; TmtSoilC51_14360 [BFP26421.1]
GT9 (2): TmtSoilC51_00820 [BFP25067.1]; TmtSoilC51_00800 [BFP25065.1]
GT20 (1): TmtSoilC51_09140 [BFP25899.1]
GT26 (1): TmtSoilC51_31390 [BFP28124.1]
GT26+GT2+GT2 (1): TmtSoilC51_25900 (fragment) [BFP27575.1]
GT28 (2): TmtSoilC51_17770 (MurG) [BFP26762.1]; TmtSoilC51_24030 [BFP27388.1]
GT35 (1): TmtSoilC51_08850 [BFP25870.1]
GT39 (1): TmtSoilC51_14040 [BFP26389.1]
GT51 (2): TmtSoilC51_39360 [BFP28921.1]; TmtSoilC51_38990 [BFP28884.1]
GT87 (1): TmtSoilC51_35580 [BFP28543.1]
GT119 (2): TmtSoilC51_00210 [BFP25006.1]; TmtSoilC51_17760 (FtsW) [BFP26761.1]
GTnc (5): TmtSoilC51_36710 [BFP28656.1]; TmtSoilC51_25960 [BFP27581.1]; TmtSoilC51_13910 [BFP26376.1]; TmtSoilC51_36690 [BFP28654.1]; TmtSoilC51_36660 [BFP28651.1]
PL1 (1): TmtSoilC51_12920 [BFP26277.1]
PL8 (1): TmtSoilC51_35920 [BFP28577.1]
PL11 (1): TmtSoilC51_39520 (RhgX) [BFP28937.1]
PL26 (1): TmtSoilC51_39460 [BFP28931.1]
CE4 (4): TmtSoilC51_08540 [BFP25839.1]; TmtSoilC51_08590 (Puue_2) [BFP25844.1]; TmtSoilC51_02630 (Puue_1) [BFP25248.1]; TmtSoilC51_24200 [BFP27405.1]
CE7 (1): TmtSoilC51_38210 [BFP28806.1]
CE9 (1): TmtSoilC51_31200 [BFP28105.1]
CE12 (1): TmtSoilC51_38230 (RhgT) [BFP28808.1]
CE14 (2): TmtSoilC51_13690 (McA) [BFP26354.1]; TmtSoilC51_32580 [BFP28243.1]
CBM48+GH13 (4): TmtSoilC51_08880 (fragment) [BFP25873.1]; TmtSoilC51_08820 (Glgx_1) [BFP25867.1]; TmtSoilC51_34180 (Glgx_2) [BFP28403.1]; TmtSoilC51_34160 (TreZ) [BFP28401.1]
CBM50 (4): TmtSoilC51_35450 [BFP28530.1]; TmtSoilC51_16680 [BFP26653.1]; TmtSoilC51_32210 [BFP28206.1]; TmtSoilC51_37510 [BFP28736.1]
CBM50+CBM50+CBM50+GH23 (1): TmtSoilC51_17600 [BFP26745.1]
CBM51 (1): TmtSoilC51_15230 (fragment) [BFP26508.1]
CBM51+GH136 (1): TmtSoilC51_12010 [BFP26186.1]
CBM66+CBM66+CBM66+GH32+CBM66 (1): TmtSoilC51_43800 [BFP29365.1]
CBM67+GH78 (1): TmtSoilC51_09650 [BFP25950.1]

Name of this entry: Arthrobacter sp. TmtSoilC51.